Organism: Calamus simplicifolius
Source: MapMan bin assignment (PLAZA 5.0)

NET-type nexus protein families (8):
CALSI_Maker00012736, CALSI_Maker00019572, CALSI_Maker00029015, CALSI_Maker00035967, CALSI_Maker00039411, CALSI_Maker00043119, CALSI_Maker00046776, CALSI_Maker00048178

MapMan bin: Cytoskeleton organisation > microfilament network > actin-membrane compartment interaction
Identifier: 20.2.5
Parent bin: Cytoskeleton organisation > microfilament network
Child terms with annotated genes: Cytoskeleton organisation > microfilament network > actin-membrane compartment interaction > NET-type actin-membrane nexus protein families (8)
